Organism: Zea mays
Source: MapMan bin assignment (MapMan store resource 537)

Genes assigned to this bin (1):
- LOC100276530 (uncharacterized LOC100276530)

MapMan bin: RNA processing > RNA export > TREX/THO ribonucleoparticle (RNP) trafficking complex > regulatory protein (MOS11) of helicase activity
Identifier: 16.3.2.4
Parent bin: RNA processing > RNA export > TREX/THO ribonucleoparticle (RNP) trafficking complex
